Pathway: Sulfur metabolism - Telopea speciosissima (New South Wales waratah)
KEGG pathway tss00920
Organism: Telopea speciosissima (New South Wales waratah) (Eukaryotes > Plants > Eudicots > Protea family)
Projected from a reference pathway through KEGG orthologs, so not all of it need apply to this organism.
Class: Metabolism > Energy metabolism

Sulfur is an essential element for life and the metabolism of organic sulfur compounds plays an important role in the global sulfur cycle. Sulfur occurs in various oxidation states ranging from +6 in sulfate to -2 in sulfide (H2S). Sulfate reduction can occur in both an energy consuming assimilatory pathway and an energy producing dissimilatory pathway. The assimilatory pathway, which is found in a wide range of organisms, produces reduced sulfur compounds for the biosynthesis of S-containing amino acids and does not lead to direct excretion of sulfide. In the dissimilatory pathway, which is restricted to obligatory anaerobic bacterial and archaeal lineages, sulfate (or sulfur) is the terminal electron acceptor of the respiratory chain producing large quantities of inorganic sulfide. Both pathways start from the activation of sulfate by reaction with ATP to form adenylyl sulfate (APS). In the assimilatory pathway APS is converted to 3'-phosphoadenylyl sulfate (PAPS) and then reduced to sulfite, and sulfite is further reduced to sulfide by the assimilatory sulfite reductase. In the dissimilatory pathway APS is directly reduced to sulfite, and sulfite is further reduced to sulfide by the dissimilatory sulfite reductase. The capacity for oxidation of sulfur is quite widespread among bacteria and archaea, comprising phototrophs and chemolithoautotrophs. The SOX (sulfur-oxidation) system is a well-known sulfur oxidation pathway and is found in both photosynthetic and non-photosynthetic sulfur-oxidizing bacteria. Green sulfur bacteria and purple sulfur bacteria carry out anoxygenic photosynthesis with reduced sulfur compounds such as sulfide and elemental sulfur, as well as thiosulfate (in some species with the SOX system), as the electron donor for photoautotrophic growth. In some chemolithoautotrophic sulfur oxidizers (such as Thiobacillus denitrificans), it has been suggested that dissimilatory sulfur reduction enzymes operate in the reverse direction, forming a sulfur oxidation pathway from sulfite to APS and then to sulfate.

## Assimilatory sulfate reduction, plants, sulfate => H2S (module M00987, complete in this genome)
Step 1: Sulfate <=> Adenylyl sulfate. ATP + Sulfate <=> Diphosphate + Adenylyl sulfate (R00529, EC 2.7.7.4). Catalysed by 3'-phosphoadenosine 5'-phosphosulfate synthase: 122639010, 122642831, 122658453, 122662103.
Step 2: Adenylyl sulfate => Sulfite. AMP + Sulfite + Glutathione disulfide <=> Adenylyl sulfate + 2 Glutathione (R05717, EC 1.8.4.9). Catalysed by adenylyl-sulfate reductase (glutathione): 122639623, 122643127.
Step 3: Sulfite <=> Hydrogen sulfide. Hydrogen sulfide + 6 Oxidized ferredoxin + 3 H2O <=> Sulfite + 6 Reduced ferredoxin + 6 H+ (R00859, EC 1.8.7.1). Catalysed by sulfite reductase (ferredoxin): 122641896, 122642801.

## Cysteine biosynthesis, serine => cysteine (module M00021, complete in this genome)
Step 1: L-Serine => O-Acetyl-L-serine. L-Serine + Acetyl-CoA <=> O-Acetyl-L-serine + CoA (R00586, EC 2.3.1.30). Catalysed by serine O-acetyltransferase: 122640223, 122641069, 122643668, 122643669, 122653539, 122657907.
Step 2: O-Acetyl-L-serine + Hydrogen sulfide => L-Cysteine. O-Acetyl-L-serine + Hydrogen sulfide <=> L-Cysteine + Acetate (R00897, EC 2.5.1.47). Catalysed by cysteine synthase: 122639993, 122643960, 122648569, 122648570, 122648572, 122648573, 122655758; L-3-cyanoalanine synthase/ cysteine synthase: 122662430, 122662748.

## Further reactions
Adenylyl sulfate => 3'-Phosphoadenylyl sulfate. ATP + Adenylyl sulfate <=> ADP + 3'-Phosphoadenylyl sulfate (R00509, EC 2.7.1.25). Catalysed by adenylylsulfate kinase: 122641956, 122644169, 122647390, 122661565; 3'-phosphoadenosine 5'-phosphosulfate synthase: 122639010, 122642831, 122658453, 122662103.
Sulfate <=> Adenylyl sulfate. ADP + Sulfate <=> Orthophosphate + Adenylyl sulfate (R00530, EC 2.7.7.5). Catalysed by sulfate adenylyltransferase (ADP) / adenylylsulfatase: 122663861.
Adenylyl sulfate => Sulfate. Adenylyl sulfate + H2O <=> AMP + Sulfate (R00531, EC 3.6.2.1). Catalysed by sulfate adenylyltransferase (ADP) / adenylylsulfatase: 122663861.
3'-Phosphoadenylyl sulfate => Adenylyl sulfate. 3'-Phosphoadenylyl sulfate + H2O <=> Adenylyl sulfate + Orthophosphate (R00508, EC 3.1.3.7). Catalysed by 3'(2'), 5'-bisphosphate nucleotidase: 122640895, 122643259; 3'(2'), 5'-bisphosphate nucleotidase / inositol polyphosphate 1-phosphatase: 122669156.
Sulfite => Sulfate. Sulfite + Oxygen + H2O <=> Sulfate + Hydrogen peroxide (R00533, EC 1.8.3.1). Catalysed by sulfite oxidase: 122654265, 122671037.
S-Sulfanylglutathione => Sulfite. S-Sulfanylglutathione + Oxygen + H2O <=> Glutathione + Sulfite (R08678, EC 1.13.11.18). Catalysed by sulfur dioxygenase: 122652877.
Methanethiol => Hydrogen sulfide. Methanethiol + Oxygen + H2O <=> Hydrogen sulfide + Formaldehyde + Hydrogen peroxide (R01851, EC 1.8.3.4). Catalysed by methanethiol oxidase: 122645611, 122658439, 122669214.
Thiosulfate => Sulfite. Thiosulfate + Cyanide ion <=> Sulfite + Thiocyanate (R01931, EC 2.8.1.1). Catalysed by thiosulfate/3-mercaptopyruvate sulfurtransferase: 122640850, 122652066.

## Modules complete in this genome
Cysteine biosynthesis, serine => cysteine (M00021)
Assimilatory sulfate reduction, plants, sulfate => H2S (M00987)
